Phospholipid metabolism in Sulfurimonas hongkongensis

Class: Lipid metabolism. Proteins placed by automatic annotation (unreviewed entries).

Member: acyl phosphate:glycerol-3-phosphate acyltransferase (EC 2.3.1.275). Genes: plsY (M947_09890, T0KQH9)
  an acyl phosphate + sn-glycerol 3-phosphate = a 1-acyl-sn-glycero-3-phosphate + phosphate [RHEA:34075]
Member: phosphate acyltransferase (EC 2.3.1.274). Genes: plsX (M947_04375, T0L1Z3)
  a fatty acyl-[ACP] + phosphate = an acyl phosphate + holo-[ACP] [RHEA:42292]
